A KEGG organism pathway
Organism: Trachymyrmex septentrionalis (Eukaryotes > Animals > Insects > Hymenoptera)
Genes are placed on KEGG's reference pathway by orthology. The organism may not use every step.
Only part of this genome's gene assignments is listed here.

## Reaction sequence 1
(1) L-Leucine <=> 4-Methyl-2-oxopentanoate. L-Leucine + 2-Oxoglutarate <=> 4-Methyl-2-oxopentanoate + L-Glutamate (R01090, EC 2.6.1.42). Catalysed by branched-chain amino acid aminotransferase: Bcat (108751695).
(2) 4-Methyl-2-oxopentanoate + Enzyme N6-(lipoyl)lysine => [Dihydrolipoyllysine-residue (2-methylpropanoyl)transferase] S-(3-methylbutanoyl)dihydrolipoyllysine. 4-Methyl-2-oxopentanoate + Thiamin diphosphate <=> 3-Methyl-1-hydroxybutyl-ThPP + CO2 (R07601, EC 1.2.4.4). Catalysed by 2-oxoisovalerate dehydrogenase E1 component subunit alpha: BckdhA (108752604); 2-oxoisovalerate dehydrogenase E1 component subunit beta: BckdhB (108757036). Then: 3-Methyl-1-hydroxybutyl-ThPP + Enzyme N6-(lipoyl)lysine <=> [Dihydrolipoyllysine-residue (2-methylpropanoyl)transferase] S-(3-methylbutanoyl)dihydrolipoyllysine + Thiamin diphosphate (R07602, EC 1.2.4.4). Catalysed by 2-oxoisovalerate dehydrogenase E1 component subunit alpha: BckdhA; 2-oxoisovalerate dehydrogenase E1 component subunit beta: BckdhB.
(3) [Dihydrolipoyllysine-residue (2-methylpropanoyl)transferase] S-(3-methylbutanoyl)dihydrolipoyllysine => 3-Methylbutanoyl-CoA + Enzyme N6-(dihydrolipoyl)lysine. 3-Methylbutanoyl-CoA + Enzyme N6-(dihydrolipoyl)lysine <=> CoA + [Dihydrolipoyllysine-residue (2-methylpropanoyl)transferase] S-(3-methylbutanoyl)dihydrolipoyllysine (R04097, EC 2.3.1.168). Catalysed by 2-oxoisovalerate dehydrogenase E2 component (dihydrolipoyl transacylase): Dbct (108746702).
(4) Enzyme N6-(dihydrolipoyl)lysine => Enzyme N6-(lipoyl)lysine. Enzyme N6-(dihydrolipoyl)lysine + NAD+ <=> Enzyme N6-(lipoyl)lysine + NADH + H+ (R07618, EC 1.8.1.4). Catalysed by dihydrolipoyl dehydrogenase: 108750578.
(5) From the product of step 3: 3-Methylbutanoyl-CoA => 3-Methylcrotonyl-CoA. 3-Methylbutanoyl-CoA + FAD <=> 3-Methylcrotonyl-CoA + FADH2 (R04095, EC 1.3.8.7). Catalysed by acyl-CoA dehydrogenase: Mcad (108745954).
(6) 3-Methylcrotonyl-CoA => 3-Methylglutaconyl-CoA. ATP + 3-Methylcrotonyl-CoA + HCO3- <=> ADP + Orthophosphate + 3-Methylglutaconyl-CoA (R04138, EC 6.4.1.4). Catalysed by 3-methylcrotonyl-CoA carboxylase alpha subunit: Mccc1 (108757194); 3-methylcrotonyl-CoA carboxylase beta subunit: Mccc2 (108753532).
(7) 3-Methylglutaconyl-CoA <=> (S)-3-Hydroxy-3-methylglutaryl-CoA. (S)-3-Hydroxy-3-methylglutaryl-CoA <=> 3-Methylglutaconyl-CoA + H2O (R02085, EC 4.2.1.18). Catalysed by methylglutaconyl-CoA hydratase: 108755521.
(8) (S)-3-Hydroxy-3-methylglutaryl-CoA => Acetoacetate. (S)-3-Hydroxy-3-methylglutaryl-CoA <=> Acetyl-CoA + Acetoacetate (R01360, EC 4.1.3.4). Catalysed by hydroxymethylglutaryl-CoA lyase: Hmgcl (108749911).

## Further reactions
* 3-Methyl-2-oxobutanoic acid + Thiamin diphosphate => 2-Methyl-1-hydroxypropyl-ThPP. 3-Methyl-2-oxobutanoic acid + Thiamin diphosphate <=> 2-Methyl-1-hydroxypropyl-ThPP + CO2 (R07599, EC 1.2.4.4). Catalysed by 2-oxoisovalerate dehydrogenase E1 component subunit alpha: BckdhA; 2-oxoisovalerate dehydrogenase E1 component subunit beta: BckdhB.
* 2-Methyl-1-hydroxypropyl-ThPP + Enzyme N6-(lipoyl)lysine <=> [Dihydrolipoyllysine-residue (2-methylpropanoyl)transferase] S-(2-methylpropanoyl)dihydrolipoyllysine + Thiamin diphosphate (R07600, EC 1.2.4.4). Catalysed by 2-oxoisovalerate dehydrogenase E1 component subunit alpha: BckdhA; 2-oxoisovalerate dehydrogenase E1 component subunit beta: BckdhB.
* (S)-3-Methyl-2-oxopentanoic acid + Thiamin diphosphate => 2-Methyl-1-hydroxybutyl-ThPP. (S)-3-Methyl-2-oxopentanoic acid + Thiamin diphosphate <=> 2-Methyl-1-hydroxybutyl-ThPP + CO2 (R07603, EC 1.2.4.4). Catalysed by 2-oxoisovalerate dehydrogenase E1 component subunit alpha: BckdhA; 2-oxoisovalerate dehydrogenase E1 component subunit beta: BckdhB.
* Enzyme N6-(lipoyl)lysine + 2-Methyl-1-hydroxybutyl-ThPP => [Dihydrolipoyllysine-residue (2-methylpropanoyl)transferase] S-(2-methylbutanoyl)dihydrolipoyllysine + Thiamin diphosphate. 2-Methyl-1-hydroxybutyl-ThPP + Enzyme N6-(lipoyl)lysine <=> [Dihydrolipoyllysine-residue (2-methylpropanoyl)transferase] S-(2-methylbutanoyl)dihydrolipoyllysine + Thiamin diphosphate (R07604, EC 1.2.4.4). Catalysed by 2-oxoisovalerate dehydrogenase E1 component subunit alpha: BckdhA; 2-oxoisovalerate dehydrogenase E1 component subunit beta: BckdhB.
* [Dihydrolipoyllysine-residue (2-methylpropanoyl)transferase] S-(2-methylbutanoyl)dihydrolipoyllysine => (S)-2-Methylbutanoyl-CoA + Enzyme N6-(dihydrolipoyl)lysine. (S)-2-Methylbutanoyl-CoA + Enzyme N6-(dihydrolipoyl)lysine <=> CoA + [Dihydrolipoyllysine-residue (2-methylpropanoyl)transferase] S-(2-methylbutanoyl)dihydrolipoyllysine (R03174, EC 2.3.1.168). Catalysed by 2-oxoisovalerate dehydrogenase E2 component (dihydrolipoyl transacylase): Dbct.
* (S)-2-Methylbutanoyl-CoA => 2-Methylbut-2-enoyl-CoA. (S)-2-Methylbutanoyl-CoA + Acceptor <=> 2-Methylbut-2-enoyl-CoA + Reduced acceptor (R03172, EC 1.3.8.1, 1.3.8.7). Catalysed by butyryl-CoA dehydrogenase: Arc42 (108749427); acyl-CoA dehydrogenase: Mcad.
* 2-Methylbut-2-enoyl-CoA => (2S,3S)-3-Hydroxy-2-methylbutanoyl-CoA. (2S,3S)-3-Hydroxy-2-methylbutanoyl-CoA <=> 2-Methylbut-2-enoyl-CoA + H2O (R04204, EC 4.2.1.17). Catalysed by enoyl-CoA hydratase: Echs1 (108750041); enoyl-CoA hydratase / long-chain 3-hydroxyacyl-CoA dehydrogenase: Mtpalpha (108753729).
* 2-Methylacetoacetyl-CoA => Propanoyl-CoA + Acetyl-CoA. Propanoyl-CoA + Acetyl-CoA <=> CoA + 2-Methylacetoacetyl-CoA (R00927, EC 2.3.1.16). Catalysed by acetyl-CoA acyltransferase 2: yip2 (108756612); acetyl-CoA acyltransferase: Mtpbeta (108756937).
* Acetyl-CoA <=> Acetoacetyl-CoA. 2 Acetyl-CoA <=> CoA + Acetoacetyl-CoA (R00238, EC 2.3.1.16). Catalysed by acetyl-CoA acyltransferase 2: yip2; acetyl-CoA acyltransferase: Mtpbeta.
* Acetyl-CoA + Acetoacetyl-CoA => (S)-3-Hydroxy-3-methylglutaryl-CoA. (S)-3-Hydroxy-3-methylglutaryl-CoA + CoA <=> Acetyl-CoA + H2O + Acetoacetyl-CoA (R01978, EC 2.3.3.10). Catalysed by hydroxymethylglutaryl-CoA synthase: Hmgs (108748863).
* [Dihydrolipoyllysine-residue (2-methylpropanoyl)transferase] S-(2-methylpropanoyl)dihydrolipoyllysine => 2-Methylpropanoyl-CoA + Enzyme N6-(dihydrolipoyl)lysine. 2-Methylpropanoyl-CoA + Enzyme N6-(dihydrolipoyl)lysine <=> CoA + [Dihydrolipoyllysine-residue (2-methylpropanoyl)transferase] S-(2-methylpropanoyl)dihydrolipoyllysine (R02662, EC 2.3.1.168). Catalysed by 2-oxoisovalerate dehydrogenase E2 component (dihydrolipoyl transacylase): Dbct.
* 2-Methylpropanoyl-CoA => 2-Methylprop-2-enoyl-CoA. 2-Methylpropanoyl-CoA + Acceptor <=> 2-Methylprop-2-enoyl-CoA + Reduced acceptor (R02661, EC 1.3.8.1, 1.3.8.7). Catalysed by butyryl-CoA dehydrogenase: Arc42; acyl-CoA dehydrogenase: Mcad.
* 2-Methylprop-2-enoyl-CoA => (S)-3-Hydroxyisobutyryl-CoA. 2-Methylprop-2-enoyl-CoA + H2O <=> (S)-3-Hydroxyisobutyryl-CoA (R04224, EC 4.2.1.17). Catalysed by enoyl-CoA hydratase: Echs1; enoyl-CoA hydratase / long-chain 3-hydroxyacyl-CoA dehydrogenase: Mtpalpha.
* (S)-3-Hydroxyisobutyrate <=> (S)-Methylmalonate semialdehyde. (S)-3-Hydroxyisobutyrate + NAD+ <=> (S)-Methylmalonate semialdehyde + NADH + H+ (R05066, EC 1.1.1.31). Catalysed by 3-hydroxyisobutyrate/3-hydroxypropionate dehydrogenase: 108755969.
* (S)-Methylmalonate semialdehyde => Methylmalonate. (S)-Methylmalonate semialdehyde + NAD+ + H2O <=> Methylmalonate + NADH + H+ (R03869, EC 1.2.1.3). Catalysed by aldehyde dehydrogenase family 7 member A1: Aldh7A1 (108748692).
* 3-Methylcrotonyl-CoA <=> 3-Hydroxyisovaleryl-CoA. 3-Hydroxyisovaleryl-CoA <=> 3-Methylcrotonyl-CoA + H2O (R04137, EC 4.2.1.17). Catalysed by enoyl-CoA hydratase: Echs1; enoyl-CoA hydratase / long-chain 3-hydroxyacyl-CoA dehydrogenase: Mtpalpha.
* Acetoacetate <=> Acetoacetyl-CoA. Succinyl-CoA + Acetoacetate <=> Succinate + Acetoacetyl-CoA (R00410, EC 2.8.3.5). Catalysed by 3-oxoacid CoA-transferase: SCOT (108747325).
* L-Valine <=> 3-Methyl-2-oxobutanoic acid. L-Valine + 2-Oxoglutarate <=> 3-Methyl-2-oxobutanoic acid + L-Glutamate (R01214, EC 2.6.1.42). Catalysed by branched-chain amino acid aminotransferase: Bcat.
* 2-Methyl-3-oxopropanoate => Propanoyl-CoA. 2-Methyl-3-oxopropanoate + CoA + NAD+ <=> Propanoyl-CoA + CO2 + NADH + H+ (R00922, EC 1.2.1.27). Catalysed by malonate-semialdehyde dehydrogenase (acetylating) / methylmalonate-semialdehyde dehydrogenase: 108745939.
* L-Isoleucine <=> (S)-3-Methyl-2-oxopentanoic acid. L-Isoleucine + 2-Oxoglutarate <=> (S)-3-Methyl-2-oxopentanoic acid + L-Glutamate (R02199, EC 2.6.1.42). Catalysed by branched-chain amino acid aminotransferase: Bcat.
* L-3-Aminoisobutanoate <=> (S)-Methylmalonate semialdehyde. L-3-Aminoisobutanoate + 2-Oxoglutarate <=> (S)-Methylmalonate semialdehyde + L-Glutamate (R04188, EC 2.6.1.22). Catalysed by 4-aminobutyrate aminotransferase / (S)-3-amino-2-methylpropionate transaminase: Gabat (108746903).

This pathway is Valine, leucine and isoleucine degradation - Trachymyrmex septentrionalis.
KEGG pathway tsep00280
Class: Metabolism > Amino acid metabolism

## Modules complete in this genome
* Leucine degradation, leucine => acetoacetate + acetyl-CoA (M00036)
